# Cytoskeleton organisation > microtubular network > Kinesin microtubule-based motor protein activities > motor protein (Kinesin-14)

Organism: Digitaria exilis
Source: MapMan bin assignment (PLAZA 5.0)

Genes assigned to this bin (21):
Dexi1A01G0010000, Dexi2A01G0000320, Dexi2B01G0000300, Dexi3A01G0031920, Dexi3A01G0035550, Dexi3B01G0019070, Dexi3B01G0033280, Dexi3B01G0037440, Dexi4A01G0008200, Dexi4A01G0015140, Dexi4B01G0008550, Dexi7A01G0009310, Dexi7A01G0019780, Dexi7A01G0022160, Dexi7B01G0020540, Dexi7B01G0022910, Dexi8B01G0014870, Dexi9A01G0038080, Dexi9A01G0049320, Dexi9B01G0037020, Dexi9B01G0048760

Identifier: 20.1.3.12
Parent bin: Cytoskeleton organisation > microtubular network > Kinesin microtubule-based motor protein activities
